Organism: Anopheles sinensis. Proteins placed by automatic annotation (unreviewed entries).

Sub-pathway: IMP from AMP
Step 1 of 1: AMP deaminase (EC 3.5.4.6). Genes: ASIC000587 (A0A084VAB0)
  AMP + H2O + H(+) = IMP + NH4(+) [RHEA:14777]

Pathway: IMP biosynthesis via salvage pathway (purine metabolism) in Anopheles sinensis.
